Pathway: Peroxisome - Rahnella bonaserana
KEGG pathway rbon04146
Organism: Rahnella bonaserana (Prokaryotes > Bacteria > Enterobacteria > Rahnella)
Projected from a reference pathway through KEGG orthologs, so not all of it need apply to this organism.
Class: Cellular Processes > Transport and catabolism

[Genes]
- QNM34_19025: long-chain fatty acid--CoA ligase [K01897; EC 6.2.1.3]
- nudC (QNM34_20930): NAD(+) diphosphatase [K03426; EC 3.6.1.22]
- icd (QNM34_14975): NADP-dependent isocitrate dehydrogenase [K00031; EC 1.1.1.42]
- QNM34_06565: catalase [K03781; EC 1.11.1.6]
- katE (QNM34_21185): catalase HPII [K03781; EC 1.11.1.6]
- sodA (QNM34_00180): superoxide dismutase [Mn] [K04564; EC 1.15.1.1]
